# Propanoate metabolism - Mycobacterium spongiae
KEGG pathway mspg00640
Organism: Mycobacterium spongiae (Prokaryotes > Bacteria > Actinomycetota > Mycobacterium)
Genes are placed on KEGG's reference pathway by orthology. The organism may not use every step.
Class: Metabolism > Carbohydrate metabolism

## Propanoyl-CoA metabolism, propanoyl-CoA => succinyl-CoA (module M00741, complete in this genome)
1. Propanoyl-CoA => (S)-Methylmalonyl-CoA. ATP + Propanoyl-CoA + HCO3- <=> ADP + Orthophosphate + (S)-Methylmalonyl-CoA (R01859, EC 6.4.1.3). Catalysed by acetyl-CoA/propionyl-CoA/long-chain acyl-CoA carboxylase, biotin carboxylase, biotin carboxyl carrier protein: F6B93_05355; acetyl-CoA/propionyl-CoA carboxylase carboxyl transferase subunit: F6B93_13975; propionyl-CoA/long-chain acyl-CoA carboxylase carboxyl transferase subunit: F6B93_05380; acyl-CoA carboxylase epsilon subunit: F6B93_05375.
2. (S)-Methylmalonyl-CoA <=> (R)-Methylmalonyl-CoA. (R)-Methylmalonyl-CoA <=> (S)-Methylmalonyl-CoA (R02765, EC 5.1.99.1). Catalysed by methylmalonyl-CoA/ethylmalonyl-CoA epimerase: mce (F6B93_16300).
3. (R)-Methylmalonyl-CoA <=> Succinyl-CoA (R00833, EC 5.4.99.2). Catalysed by methylmalonyl-CoA mutase: mutA (F6B93_09570), scpA (F6B93_09575).

## Further reactions
  Propanoyl-CoA <=> Propenoyl-CoA. Propanoyl-CoA + Oxygen <=> Propenoyl-CoA + Hydrogen peroxide (R12356, EC 1.3.3.6). Catalysed by acyl-CoA oxidase: F6B93_14805.
  Propenoyl-CoA <=> 3-Hydroxypropionyl-CoA. 3-Hydroxypropionyl-CoA <=> Propenoyl-CoA + H2O (R03045, EC 4.2.1.17). Catalysed by enoyl-CoA hydratase: F6B93_06705, F6B93_09455, F6B93_15725, F6B93_17610; 3-hydroxyacyl-CoA dehydrogenase / enoyl-CoA hydratase / 3-hydroxybutyryl-CoA epimerase: F6B93_18915.
  3-Oxopropanoate => Acetyl-CoA. 3-Oxopropanoate + CoA + NAD+ <=> Acetyl-CoA + CO2 + NADH + H+ (R00705, EC 1.2.1.18, 1.2.1.27). Catalysed by malonate-semialdehyde dehydrogenase (acetylating) / methylmalonate-semialdehyde dehydrogenase: mmsA (F6B93_04555).
  3-Oxopropanoate => Acetyl-CoA. 3-Oxopropanoate + CoA + NADP+ <=> Acetyl-CoA + CO2 + NADPH + H+ (R00706, EC 1.2.1.18). Catalysed by malonate-semialdehyde dehydrogenase (acetylating) / methylmalonate-semialdehyde dehydrogenase: mmsA.
  Oxaloacetate + Propanoyl-CoA <=> 2-Methylcitrate. 2-Methylcitrate + CoA <=> Propanoyl-CoA + Oxaloacetate + H2O (R00931, EC 2.3.3.5). Catalysed by 2-methylcitrate synthase: F6B93_17305.
  2-Methylcitrate => (Z)-But-2-ene-1,2,3-tricarboxylate. 2-Methylcitrate <=> (Z)-But-2-ene-1,2,3-tricarboxylate + H2O (R04424, EC 4.2.1.79). Catalysed by 2-methylcitrate dehydratase: F6B93_17315.
  (Z)-But-2-ene-1,2,3-tricarboxylate <=> (2S,3R)-3-Hydroxybutane-1,2,3-tricarboxylate. (2S,3R)-3-Hydroxybutane-1,2,3-tricarboxylate <=> (Z)-But-2-ene-1,2,3-tricarboxylate + H2O (R04425, EC 4.2.1.99). Catalysed by aconitate hydratase A / 2-methylisocitrate dehydratase: acnA (F6B93_09475).
  (2S,3R)-3-Hydroxybutane-1,2,3-tricarboxylate <=> Succinate. (2S,3R)-3-Hydroxybutane-1,2,3-tricarboxylate <=> Pyruvate + Succinate (R00409, EC 4.1.3.30). Catalysed by isocitrate/methylisocitrate lyase: aceA (F6B93_03180), F6B93_11655; methylisocitrate lyase: prpB (F6B93_17310).
  Propanoyl-CoA <=> Propionyladenylate. Propionyladenylate + CoA <=> AMP + Propanoyl-CoA (R00926, EC 6.2.1.1). Catalysed by acetyl-CoA synthetase: acs (F6B93_21030).
  Propionyladenylate <=> Propanoate. ATP + Propanoate <=> Diphosphate + Propionyladenylate (R01354, EC 6.2.1.1). Catalysed by acetyl-CoA synthetase: acs.
  Propanoyl phosphate <=> Propanoyl-CoA. Propanoyl-CoA + Orthophosphate <=> Propanoyl phosphate + CoA (R00921, EC 2.3.1.8). Catalysed by phosphate acetyltransferase: F6B93_02795.
  Thiamin diphosphate + 2-Oxobutanoate => 2-(alpha-Hydroxypropyl)thiamine diphosphate. 2-Oxobutanoate + Thiamin diphosphate <=> 2-(alpha-Hydroxypropyl)thiamine diphosphate + CO2 (R10996, EC 1.2.4.4). Catalysed by 2-oxoisovalerate dehydrogenase E1 component subunit alpha: pdhA (F6B93_15745); 2-oxoisovalerate dehydrogenase E1 component subunit beta: F6B93_15740.
  2-(alpha-Hydroxypropyl)thiamine diphosphate + Enzyme N6-(lipoyl)lysine <=> Enzyme N6-(S-propyldihydrolipoyl)lysine + Thiamin diphosphate (R10997, EC 1.2.4.4). Catalysed by 2-oxoisovalerate dehydrogenase E1 component subunit alpha: pdhA; 2-oxoisovalerate dehydrogenase E1 component subunit beta: F6B93_15740.
  Enzyme N6-(S-propyldihydrolipoyl)lysine => Enzyme N6-(dihydrolipoyl)lysine + Propanoyl-CoA. Propanoyl-CoA + Enzyme N6-(dihydrolipoyl)lysine <=> CoA + Enzyme N6-(S-propyldihydrolipoyl)lysine (R10998, EC 2.3.1.168). Catalysed by 2-oxoisovalerate dehydrogenase E2 component (dihydrolipoyl transacylase): F6B93_15735.
  Enzyme N6-(dihydrolipoyl)lysine => Enzyme N6-(lipoyl)lysine. Enzyme N6-(dihydrolipoyl)lysine + NAD+ <=> Enzyme N6-(lipoyl)lysine + NADH + H+ (R07618, EC 1.8.1.4). Catalysed by dihydrolipoyl dehydrogenase: lpdA (F6B93_03155).
  Propanoate <=> Propanoyl phosphate. ATP + Propanoate <=> ADP + Propanoyl phosphate (R01353, EC 2.7.2.1). Catalysed by acetate kinase: F6B93_02800.
  beta-Alanine <=> 3-Oxopropanoate. beta-Alanine + 2-Oxoglutarate <=> 3-Oxopropanoate + L-Glutamate (R00908, EC 2.6.1.19). Catalysed by 4-aminobutyrate aminotransferase / (S)-3-amino-2-methylpropionate transaminase / 5-aminovalerate transaminase: gabT (F6B93_08760).
  Acetyl-CoA => Malonyl-CoA. ATP + Acetyl-CoA + HCO3- <=> ADP + Orthophosphate + Malonyl-CoA (R00742, EC 6.4.1.2). Catalysed by acetyl-CoA carboxylase biotin carboxyl carrier protein: F6B93_05690; acetyl-CoA/propionyl-CoA/long-chain acyl-CoA carboxylase, biotin carboxylase, biotin carboxyl carrier protein: F6B93_05355; acetyl-CoA/propionyl-CoA carboxylase carboxyl transferase subunit: F6B93_13975.
  (S)-Methylmalonate semialdehyde => Propanoyl-CoA. (S)-Methylmalonate semialdehyde + CoA + NAD+ <=> Propanoyl-CoA + CO2 + NADH + H+ (R00935, EC 1.2.1.27). Catalysed by malonate-semialdehyde dehydrogenase (acetylating) / methylmalonate-semialdehyde dehydrogenase: mmsA.
  Succinate <=> Succinyl-CoA. ATP + Succinate + CoA <=> ADP + Orthophosphate + Succinyl-CoA (R00405, EC 6.2.1.5). Catalysed by succinyl-CoA synthetase alpha subunit: sucD (F6B93_18335); succinyl-CoA synthetase beta subunit: sucC (F6B93_18340).

## Modules complete in this genome
  Propanoyl-CoA metabolism, propanoyl-CoA => succinyl-CoA (M00741)
  Methylcitrate cycle (M00982)
